Phenylacetate degradation in Chryseobacterium aquifrigidense

Class: Aromatic compound metabolism. Proteins placed by automatic annotation (unreviewed entries).

Member: phenylacetate--CoA ligase (EC 6.2.1.30). Genes: FB551_4577 (A0A543DV55)
  2-phenylacetate + ATP + CoA = phenylacetyl-CoA + AMP + diphosphate [RHEA:20956]
